One subsystem of Gut microbiome atlas model msp_0339, a genome-scale metabolic model of unclassified Prevotella (metagenomic species pangenome msp_0339): 15 reactions.
The model file names no subsystems; reactions are grouped by the subsystem or pathway that their identifiers have in BiGG, VMH, KEGG or MetaCyc, so a group may be only a fragment of its pathway.

1. ATP:D-ribose 5-phosphotransferase, EC 2.7.1.15
   ATP + D-Ribose -> ADP + ribose-5-phosphate  (cytosol)

2. ATP:D-ribose-5-phosphate pyrophosphotransferase, EC 2.7.6.1
   ATP + ribose-5-phosphate -> AMP + PRPP  (cytosol)

3. D-Ribose-5-phosphate ketol-isomerase, EC 5.3.1.6
   ribose-5-phosphate <-> D-Ribulose5-phosphate  (cytosol)

4. D-Ribulose-5-phosphate 3-epimerase, EC 5.1.3.1
   D-Ribulose5-phosphate <-> D-Xylulose5-phosphate  (cytosol)

5. D-arabino-3-Hexulose 6-phosphate formaldehyde-lyase, EC 4.1.2.-
   Formaldehyde + D-Ribulose5-phosphate -> D-arabino-6-Phospho-hex-3-ulose  (cytosol)

6. D-Ribose 1,5-phosphomutase, EC 5.4.2.2, 5.4.2.7
   Ribose 1-phosphate <-> ribose-5-phosphate  (cytosol)

7. 2-Deoxy-D-ribose-5-phosphate acetaldehyde-lyase, EC 4.1.2.4
   deoxyribose-5-phosphate <-> Acetaldehyde + Glyceraldehyde3-phosphate  (cytosol)

8. Sedoheptulose-7-phosphate:D-glyceraldehyde-3-phosphate, EC 2.2.1.1
   Glyceraldehyde3-phosphate + Sedoheptulose7-phosphate -> ribose-5-phosphate + D-Xylulose5-phosphate  (cytosol)

9. 2-dehydro-3-deoxy-D-gluconate-6-phosphate, EC 4.1.2.14
   2-Keto-3-deoxy-6-phosphogluconate <-> Pyruvate + Glyceraldehyde3-phosphate  (cytosol)

10. ATP:2-dehydro-3-deoxy-D-gluconate 6-phosphotransferase, EC 2.7.1.45
   ATP + 2-keto-3-deoxygluconate -> ADP + 2-Keto-3-deoxy-6-phosphogluconate  (cytosol)

11. ATP:D-Gluconate 6-phosphotransferase, EC 2.7.1.12
   ATP + GLCN -> ADP + 6-Phospho-D-gluconate  (cytosol)

12. 6-Phospho-D-gluconate hydro-lyase, EC 4.2.1.12
   6-Phospho-D-gluconate -> H2O + 2-Keto-3-deoxy-6-phosphogluconate  (cytosol)

13. beta-D-Glucose-6-phosphate:NADP+ 1-oxoreductase, EC 1.1.1.49
   NADP + beta-D-Glucose 6-phosphate <-> NADPH + H+ + 6-phospho-D-glucono-1-5-lactone  (cytosol)

14. 6-Phospho-D-glucono-1,5-lactone lactonohydrolase, EC 3.1.1.31
   H2O + 6-phospho-D-glucono-1-5-lactone -> H+ + 6-Phospho-D-gluconate  (cytosol)

15. Deoxyribokinase, EC 2.7.1.15
   ADP + deoxyribose-5-phosphate <-> ATP + Thyminose  (cytosol)

Subsystem: Pentose phosphate pathway